Chlorocyclohexane and chlorobenzene degradation - Planococcus faecalis
KEGG pathway pfae00361
Organism: Planococcus faecalis (Prokaryotes > Bacteria > Bacilli > Planococcus)
Derived from the reference map by orthology, which does not show that the pathway is active here.
Class: Metabolism > Xenobiotics biodegradation and metabolism

## Reactions
Chloroacetic acid => Glycolate. Chloroacetic acid + H2O <=> Glycolate + Hydrochloric acid (R05287, EC 3.8.1.2). Catalysed by 2-haloacid dehalogenase: AJGP001_06370.
4-Chlorocatechol => 5-Chloro-2-hydroxymuconic semialdehyde. 4-Chlorocatechol + Oxygen <=> 5-Chloro-2-hydroxymuconic semialdehyde (R05406, EC 1.13.11.2). Catalysed by catechol 2,3-dioxygenase: AJGP001_02075.
